Clade-specific metabolism > Brassicaceae > glucosinolate biosynthesis > benzenic and indolic core structure > glutathione S-transferase
Trifolium pratense, MapMan bin assignment (PLAZA 5.0)

Identifier: 30.1.1.6.4
Parent bin: Clade-specific metabolism > Brassicaceae > glucosinolate biosynthesis > benzenic and indolic core structure

Genes assigned to this bin (3):
- TPR.G18432
- TPR.G18435
- TPR.G25279
